One subsystem of AGORA2 Gardnerella vaginalis JCP7672, a genome-scale metabolic model of Gardnerella vaginalis JCP7672, version 2.01: 4 reactions and 5 genes.
Reactions are grouped by the subsystem they have in other AGORA2 strains.

reaction | equation | compartment | EC | gene rule | PMID
Acetoacetyl Coenzyme A:Acetate Coa-Transferase | Acetoacetate + ATP + CoA → Acetoacetyl-CoA + AMP + Diphosphate | cytoplasm | 6.2.1.16 | unknown gene and (HMPREF1575_RS03965 or HMPREF1575_RS00115) | -
2-Oxobutanoate formate lyase | 2-Oxobutanoate + CoA → Formate + Propanoyl-CoA | cytoplasm | 2.3.1.54 | HMPREF1575_RS04810 | -
Phosphate acetyltransferase | phosphate + Propanoyl-CoA → CoA + Propanoyl phosphate | cytoplasm | 2.3.1.8 | HMPREF1575_RS00535 | -
Propionate kinase | ADP + Propanoyl phosphate ⇌ ATP + Propionate | cytoplasm | 2.7.2.1 | HMPREF1575_RS00530 | -

Subsystem: Propanoate metabolism